One subsystem of EMBL GEMs Sulfurimonas gotlandica GD1, a genome-scale metabolic model of Sulfurimonas gotlandica GD1: 11 reactions and 13 genes.
The model file names no subsystems; reactions are grouped by the subsystem or pathway that their identifiers have in BiGG, VMH, KEGG or MetaCyc, so a group may be only a fragment of its pathway.

1. Fumarate reductase, EC 1.3.99.1
   2-Demethylmenaquinol 8 + Fumarate => 2-Demethylmenaquinone 8 + Succinate  (cytosol)

2. Succinyl-CoA synthetase (ADP-forming), EC 6.2.1.5
   ATP + CoA + Succinate <=> ADP + Phosphate + Succinyl-CoA  (cytosol)
   Genes: WP_008337152.1 and WP_008337356.1

3. Fumarase, EC 4.2.1.2
   Fumarate + H2O <=> L-Malate  (cytosol)
   Genes: WP_008337541.1 or (WP_008337341.1 and WP_008337521.1)

4. Malate dehydrogenase, EC 1.1.1.37
   L-Malate + NAD+ <=> H+ + NADH + Oxaloacetate  (cytosol)
   Genes: WP_008337516.1

5. Citrate synthase, EC 2.3.3.3
   Acetyl-CoA + H2O + Oxaloacetate => Citrate + CoA + H+  (cytosol)
   Genes: WP_008336970.1

6. ATP-Citrate lyase, EC 4.1.3.6
   ATP + Citrate + CoA => Acetyl-CoA + ADP + Oxaloacetate + Phosphate  (cytosol)
   Genes: WP_008335281.1 and WP_008336361.1

7. Aconitase, EC 4.2.1.3
   Citrate <=> Isocitrate  (cytosol)
   Genes: WP_008337218.1

8. Aconitase (half-reaction B, Isocitrate hydro-lyase), EC 4.2.1.3
   Cis-Aconitate + H2O <=> Isocitrate  (cytosol)
   Genes: WP_008337218.1

9. Isocitrate dehydrogenase (NADP), EC 1.1.1.42
   Isocitrate + NADP+ <=> 2-Oxoglutarate + CO2 + NADPH  (cytosol)
   Genes: WP_008337496.1

10. Ferredoxin oxidoreductase
   2-Oxoglutarate + CoA + Ferredoxin (oxidized form 4:2) => CO2 + H+ + Succinyl-CoA + Ferredoxin (reduced form 4:2)  (cytosol)
   Genes: WP_008340179.1 and WP_008340201.1

11. Aconitase (half-reaction A, Citrate hydro-lyase), EC 4.2.1.3
   Citrate <=> Cis-Aconitate + H2O  (cytosol)
   Genes: WP_008337218.1

Subsystem: Citric Acid Cycle